EMBL GEMs Herbaspirillum hiltneri N3: Carbohydrates and related molecules
Organism: Herbaspirillum hiltneri N3
10 reactions and 6 genes.
The model file names no subsystems; reactions are grouped by the subsystem or pathway that their identifiers have in BiGG, VMH, KEGG or MetaCyc, so a group may be only a fragment of its pathway.

reaction | equation | compartment | EC | gene rule | PMID
ALDD3: Aldehyde dehydrogenase  propanal  NAD | H2O + NAD+ + Propanal => 2 H+ + NADH + Propionate (n-C3:0) | cytosol | - | WP_053200737.1 | -
ALDD31_1: Aldehyde dehydrogenase  aminoacetaldehyde  NAD | H2O + NAD+ + Aminoacetaldehyde => Glycine + H+ + NADH | cytosol | - | WP_053200737.1 | -
ALDD6: Aldehyde dehydrogenase  hexanal  NAD | H2O + NAD+ + Hexanal => 2 H+ + Hexanoate (n-C6:0) + NADH | cytosol | 1.2.1.3, 1.2.1.36, 1.2.1.48 | WP_053200737.1 | -
FORAMD | H2O + Formamide => Formate + Ammonium | cytosol | 3.5.1.49 | WP_053197777.1 | -
GALCTD_1: Galactarate dehydratase | D Galactarate => H2O + 5 Dehydro 4 deoxy D glucarate | cytosol | 4.2.1.42 | WP_053197063.1 | -
GLCRAL_1: 5 dehydro 4 deoxyglucarate aldolase | 5 Dehydro 4 deoxy D glucarate => Pyruvate + 2 Hydroxy 3 oxopropanoate | cytosol | 4.1.2.20 | - | -
HOXPRx: 2 hydroxy 3 oxopropionate reductase  NAD | (R)-Glycerate + NAD+ <=> H+ + NADH + 2 Hydroxy 3 oxopropanoate | cytosol | 1.1.1, 1.1.1.60 | WP_053195490.1 | -
GLCRD_1: Glucarate dehydratase | D-Glucarate => H2O + 5 Dehydro 4 deoxy D glucarate | cytosol | 4.2.1.40 | WP_053197516.1 | -
GNKr: Gluconokinase | ATP + D Gluconate => 6-Phospho-D-gluconate + ADP + H+ | cytosol | 2.7.1.12 | WP_053195669.1 | -
INSCR: Inositol catabolic reactions  lumped | ATP + 2-Inosose => ADP + Dihydroxyacetone phosphate + 2 H+ + Malonate semialdehyde | cytosol | - | - | -